phytol salvage pathway

Organism: Phaseolus vulgaris
Source: CommonbeanCyc enzyme list, placed on PMN pathways by enzyme name (computationally predicted pathway/genome database)

Reactions in order:
1. phytol + CTP => H+ + phytyl monophosphate + CDP (EC 2.7.1.182; RXN-7683)
   enzyme: phytol kinase, encoded by Phvul.007G144700
2. phytyl monophosphate + a nucleoside triphosphate => phytyl diphosphate + a nucleoside diphosphate (EC 2.7.4; RXN-7763)
   no enzyme is linked to this step in the database

Genes (1): Phvul.007G144700

Identifier: PWY-5107
Synonyms: phytyl-PP biosynthesis (from phytol); phytyl-diphosphate biosynthesis (from phytol)
Pathway class: Diterpenoid Biosynthesis
Linked pathways: phytyl diphosphate -> vitamin E biosynthesis (tocopherols) -> phylloquinol biosynthesis; phytol -> chlorophyll a degradation I
Evidence in the reference record: experimental
References: PMID 16306049, 16361393

Summary (from the reference record of this pathway):
General Information: During senescence chlorophyll is degraded by chlorophyllase. This results in the release of large amounts of chlorophyllide and phytol. Although the degradation pathway of chlorophyllide (see chlorophyll a degradation I) has been the subject of a number of studies, the fate of phytol is not so clear. It has been shown that chlorophyll degradation is linked to vitamin E biosynthesis (tocopherols) during senescence, prompting the hypothesis that phytol released from chlorophyll might be channeled into tocopherol synthesis via a salvage pathway. This view was further supported by the phenotype of the Arabidopsis phytol kinase mutant vte5-1. Blocking the first step of phytol salvage, the mutant seed tocopherol levels were reduced to 20% of the wild type[PMID 16361393]. Feeding experiments of Arabidopsis seedlings with radioactive phytol have indeed shown that, besides chlorophyll, free phytol is incorporated into tocopherol and a variety of undefined lipid esters [PMID 16306049]. Moreover, although it is unlikely that large amounts of phytol released from chlorophyll degradation be incorporated into phylloquinone, this compound was nevertheless identified as a product of phytol recycling along with the other lipid esters [PMID 16306049]. Enzymatic steps: Although both enzyme activities required for this pathway (phytol kinase and phytyl-P kinase activities) have been detected in plants, only the enzymes catalyzing the phytol kinase reaction has been isolated: a mutant involved in tocopherol biosynthesis in Arabidopsis (vte5-1) has been shown to be affected in phytyl-P formation. The gene affected by the mutation was subsequently shown to encode a protein with phytol kinase activity when heterologously expressed in E. coli[PMID 16361393].
